A KEGG organism pathway
Organism: Hyphococcus flavus (Prokaryotes > Bacteria > Alphaproteobacteria > Hyphococcus)
Projected from a reference pathway through KEGG orthologs, so not all of it need apply to this organism.

## Reaction sequence 1 (genes listed for only part of it)
1) L-Glutamate => L-Glutamyl-tRNA(Glu). tRNA(Glu) + L-Glutamate + ATP <=> L-Glutamyl-tRNA(Glu) + Diphosphate + AMP (R05578, EC 6.1.1.17). Catalysed by glutamyl-tRNA synthetase: gltX (PUV54_02765), gltX (PUV54_14170).
2) L-Glutamyl-tRNA(Glu) => (S)-4-Amino-5-oxopentanoate. Reaction R04109. No gene is listed for this step.
3) (S)-4-Amino-5-oxopentanoate => 5-Aminolevulinate. Reaction R02272. No gene is listed for this step.
4) 5-Aminolevulinate => Porphobilinogen. 2 5-Aminolevulinate <=> Porphobilinogen + 2 H2O (R00036, EC 4.2.1.24). Catalysed by porphobilinogen synthase: hemB (PUV54_00280).
5) Porphobilinogen => Hydroxymethylbilane. 4 Porphobilinogen + H2O <=> Hydroxymethylbilane + 4 Ammonia (R00084, EC 2.5.1.61). Catalysed by hydroxymethylbilane synthase: hemC (PUV54_06975).
6) Hydroxymethylbilane => Uroporphyrinogen III. Hydroxymethylbilane <=> Uroporphyrinogen III + H2O (R03165, EC 4.2.1.75). Catalysed by uroporphyrinogen-III synthase: PUV54_06980.
7) Uroporphyrinogen III => Coproporphyrinogen III. Uroporphyrinogen III <=> Coproporphyrinogen III + 4 CO2 (R03197, EC 4.1.1.37). Catalysed by uroporphyrinogen decarboxylase: hemE (PUV54_06045).
8) Coproporphyrinogen III => Protoporphyrinogen IX. Coproporphyrinogen III + Oxygen <=> Protoporphyrinogen IX + 2 CO2 + 2 H2O (R03220, EC 1.3.3.3). Catalysed by coproporphyrinogen III oxidase: hemF (PUV54_14875).
9) Protoporphyrinogen IX => Protoporphyrin. Protoporphyrinogen IX + 3 Acceptor <=> Protoporphyrin + 3 Reduced acceptor (R12605, EC 1.3.99.-). Catalysed by protoporphyrinogen IX oxidase: hemJ (PUV54_06050).
10) Protoporphyrin => Heme. Protoporphyrin + Fe2+ <=> Heme + 2 H+ (R00310, EC 4.98.1.1). Catalysed by protoporphyrin/coproporphyrin ferrochelatase: hemH (PUV54_05695).

## Reaction sequence 2 (genes listed for only part of it)
1) L-Glutamyl-tRNA(Glu) => (S)-4-Amino-5-oxopentanoate. Reaction R04109. No gene is listed for this step.
2) (S)-4-Amino-5-oxopentanoate => 5-Aminolevulinate. Reaction R02272. No gene is listed for this step.
3) 5-Aminolevulinate => Porphobilinogen. Reaction R00036 (hemB), as in step 4 of reaction sequence 1.
4) Porphobilinogen => Hydroxymethylbilane. Reaction R00084 (hemC), as in step 5 of reaction sequence 1.
5) Hydroxymethylbilane => Uroporphyrinogen III. Reaction R03165 (PUV54_06980), as in step 6 of reaction sequence 1.
6) Uroporphyrinogen III => Precorrin 2. 2 S-Adenosyl-L-methionine + Uroporphyrinogen III <=> 2 S-Adenosyl-L-homocysteine + Precorrin 2 (R03194, EC 2.1.1.107). Catalysed by uroporphyrin-III C-methyltransferase / precorrin-2 dehydrogenase / sirohydrochlorin ferrochelatase: cysG (PUV54_08180).
7) Precorrin 2 => Sirohydrochlorin. Precorrin 2 + NAD+ <=> Sirohydrochlorin + NADH + H+ (R03947, EC 1.3.1.76). Catalysed by uroporphyrin-III C-methyltransferase / precorrin-2 dehydrogenase / sirohydrochlorin ferrochelatase: cysG.
8) Sirohydrochlorin => Siroheme. Siroheme + 2 H+ <=> Fe2+ + Sirohydrochlorin (R02864, EC 4.99.1.4). Catalysed by uroporphyrin-III C-methyltransferase / precorrin-2 dehydrogenase / sirohydrochlorin ferrochelatase: cysG.

## Further reactions
Hydrogenobyrinate a,c diamide => Cob(II)yrinate a,c diamide. Hydrogenobyrinate a,c diamide + Cobalt ion + ATP + H2O <=> Cob(II)yrinate a,c diamide + Orthophosphate + ADP + H+ (R05227, EC 6.6.1.2). Catalysed by cobaltochelatase CobS: cobS (PUV54_13035); cobaltochelatase CobT: cobT (PUV54_15155).
Cob(II)yrinate a,c diamide => Adenosyl cobyrinate a,c diamide. 2 ATP + 2 Cob(II)yrinate a,c diamide + [Reduced NADPH---hemoprotein reductase] <=> 2 Triphosphate + 2 Adenosyl cobyrinate a,c diamide + [Oxidized NADPH---hemoprotein reductase] (R12184, EC 2.5.1.17). Catalysed by cob(I)alamin adenosyltransferase: PUV54_04375.
Coproporphyrin III => Fe-coproporphyrin III. Fe-coproporphyrin III + 2 H+ <=> Coproporphyrin III + Fe2+ (R11329, EC 4.99.1.9). Catalysed by protoporphyrin/coproporphyrin ferrochelatase: hemH.
Glycine => 5-Aminolevulinate. Succinyl-CoA + Glycine <=> 5-Aminolevulinate + CoA + CO2 (R00830, EC 2.3.1.37). Catalysed by 5-aminolevulinate synthase: hemA (PUV54_00270).
Cob(I)yrinate a,c diamide => Adenosyl cobyrinate a,c diamide. Cob(I)yrinate a,c diamide + ATP <=> Adenosyl cobyrinate a,c diamide + Triphosphate (R05220, EC 2.5.1.17). Catalysed by cob(I)alamin adenosyltransferase: PUV54_04375.
Uroporphyrinogen I => Coproporphyrinogen I. Uroporphyrinogen I <=> Coproporphyrinogen I + 4 CO2 (R04972, EC 4.1.1.37). Catalysed by uroporphyrinogen decarboxylase: hemE.
Fe2+ => Fe3+. Oxygen + 4 Fe2+ + 4 H+ <=> 4 Fe3+ + 2 H2O (R00078, EC 1.16.3.1). Catalysed by bacterioferritin: bfr (PUV54_09715).
Heme => Heme O. Heme + H2O + trans,trans-Farnesyl diphosphate <=> Heme O + Diphosphate (R07411, EC 2.5.1.141). Catalysed by heme o synthase: PUV54_07775.
Heme O => Heme A. Heme O + H2O + 2 Acceptor <=> Heme A + 2 Reduced acceptor (R07412, EC 1.17.99.9). Catalysed by heme a synthase: PUV54_13080.
Cob(I)alamin => Cobamide coenzyme. ATP + Cob(I)alamin <=> Triphosphate + Cobamide coenzyme (R01492, EC 2.5.1.17). Catalysed by cob(I)alamin adenosyltransferase: PUV54_04375.
Cobinamide => Adenosyl cobinamide. ATP + Cobinamide <=> Triphosphate + Adenosyl cobinamide (R07268, EC 2.5.1.17). Catalysed by cob(I)alamin adenosyltransferase: PUV54_04375.

This pathway is Porphyrin metabolism - Hyphococcus flavus.
KEGG pathway hfl00860
Class: Metabolism > Metabolism of cofactors and vitamins

Porphyrins are a group of chemical compounds with the backbone ring structure consisting of four linked pyrrole units. Metal complexes of porphyrins, as well as those of corrinoids with the one-carbon shorter ring structure, play important biological roles. They include iron-containing heme, magnesium-containing chlorophyll, nickel-containing coenzyme F430 and cobalt-containing cobamide (such as vitamin B12 coenzyme) as shown in this map.
